Nitrate reduction (assimilation) in Tatumella morbirosei

Class: Nitrogen metabolism. Proteins placed by automatic annotation (unreviewed entries).

Other members. Genes: HA49_06320 (A0A095TED5), HA49_02065 (A0A095UYK1)
